# Glycerophospholipid metabolism - Manis javanica (Malayan pangolin)
KEGG pathway mjv00564
Organism: Manis javanica (Malayan pangolin) (Eukaryotes > Animals > Mammals > Pholidota)
The steps and any description are KEGG's general ones. This genome's genes are matched to them by orthology.
Class: Metabolism > Lipid metabolism

Phosphatidylcholine (PC) biosynthesis, choline => PC (module M00090, complete in this genome):
1. Choline => Choline phosphate. ATP + Choline <=> ADP + Choline phosphate (R01021, EC 2.7.1.32). Catalysed by choline/ethanolamine kinase: CHKA (108405828), CHKB (108407877), 118970359.
2. Choline phosphate => CDP-choline. CTP + Choline phosphate <=> Diphosphate + CDP-choline (R01890, EC 2.7.7.15). Catalysed by choline-phosphate cytidylyltransferase: PCYT1A (108383828), PCYT1B (108390608).
3. CDP-choline => Phosphatidylcholine. CDP-choline + 1,2-Diacyl-sn-glycerol <=> CMP + Phosphatidylcholine (R01321, EC 2.7.8.2). Catalysed by diacylglycerol cholinephosphotransferase: CHPT1 (108400202); choline/ethanolamine phosphotransferase: CEPT1 (108391619).

Phosphatidylcholine (PC) biosynthesis, PE => PC (module M00091, complete in this genome):
1. Phosphatidylethanolamine => Phosphatidyl-N-methylethanolamine. S-Adenosyl-L-methionine + Phosphatidylethanolamine <=> S-Adenosyl-L-homocysteine + Phosphatidyl-N-methylethanolamine (R02056, EC 2.1.1.17). Catalysed by phosphatidylethanolamine/phosphatidyl-N-methylethanolamine N-methyltransferase: PEMT (108405140).
2. Phosphatidyl-N-methylethanolamine => Phosphatidyl-N-dimethylethanolamine. S-Adenosyl-L-methionine + Phosphatidyl-N-methylethanolamine <=> S-Adenosyl-L-homocysteine + Phosphatidyl-N-dimethylethanolamine (R03424, EC 2.1.1.71). Catalysed by phosphatidylethanolamine/phosphatidyl-N-methylethanolamine N-methyltransferase: PEMT.
3. Phosphatidyl-N-dimethylethanolamine => Phosphatidylcholine. S-Adenosyl-L-methionine + Phosphatidyl-N-dimethylethanolamine <=> S-Adenosyl-L-homocysteine + Phosphatidylcholine (R01320, EC 2.1.1.71). Catalysed by phosphatidylethanolamine/phosphatidyl-N-methylethanolamine N-methyltransferase: PEMT.

Phosphatidylethanolamine (PE) biosynthesis, ethanolamine => PE (module M00092, complete in this genome):
1. Ethanolamine => Ethanolamine phosphate. ATP + Ethanolamine <=> ADP + Ethanolamine phosphate (R01468, EC 2.7.1.82). Catalysed by ethanolamine kinase: ETNK2 (108391627), ETNK1 (108402494); choline/ethanolamine kinase: CHKA, CHKB, 118970359.
2. Ethanolamine phosphate => CDP-ethanolamine. CTP + Ethanolamine phosphate <=> Diphosphate + CDP-ethanolamine (R02038, EC 2.7.7.14). Catalysed by ethanolamine-phosphate cytidylyltransferase: PCYT2 (108395239).
3. CDP-ethanolamine => Phosphatidylethanolamine. CDP-ethanolamine + 1,2-Diacyl-sn-glycerol <=> CMP + Phosphatidylethanolamine (R02057, EC 2.7.8.1). Catalysed by ethanolaminephosphotransferase: SELENOI (108398036); choline/ethanolamine phosphotransferase: CEPT1.

Phosphatidylethanolamine (PE) biosynthesis, PA => PS => PE (module M00093, partly present):
1. Phosphatidate => CDP-diacylglycerol. CTP + Phosphatidate <=> Diphosphate + CDP-diacylglycerol (R01799, EC 2.7.7.41). Catalysed by phosphatidate cytidylyltransferase: CDS1 (108391662), CDS2 (108398374).
2. CDP-diacylglycerol => Phosphatidylserine. Reaction R01800. No gene is listed for this step.
3. Phosphatidylserine => Phosphatidylethanolamine. Phosphatidylserine <=> Phosphatidylethanolamine + CO2 (R02055, EC 4.1.1.65). Catalysed by phosphatidylserine decarboxylase: PISD (108385377).

Further reactions:
* Choline => Acetylcholine. Acetyl-CoA + Choline <=> CoA + Acetylcholine (R01023, EC 2.3.1.6). Catalysed by choline O-acetyltransferase: CHAT (108390141).
* Acetylcholine => Choline. Acetylcholine + H2O <=> Choline + Acetate (R01026, EC 3.1.1.7). Catalysed by acetylcholinesterase: ACHE (108409369).
* Choline phosphate => Choline. Choline phosphate + H2O <=> Choline + Orthophosphate (R06871, EC 3.1.3.75). Catalysed by phosphoethanolamine/phosphocholine phosphatase: PHOSPHO1 (108391067).
* Phosphatidylcholine => Phosphatidate. Phosphatidylcholine + H2O <=> Phosphatidate + Choline (R01310, EC 3.1.4.4). Catalysed by phospholipase D1/2: PLD2 (108403340), PLD1 (108404196); phospholipase D3/4: PLD4 (108393779), PLD3 (108404842).
* Phosphatidate => 1,2-Diacyl-sn-glycerol. Phosphatidate + H2O <=> 1,2-Diacyl-sn-glycerol + Orthophosphate (R02239, EC 3.1.3.4). Catalysed by phospholipid phosphatase: PLPP1 (108384186), PLPP2 (108391746), PLPP3 (108391870); phosphatidate phosphatase LPIN: LPIN1 (108384643), LPIN3 (108392995), LPIN2 (108402396); diacylglycerol diphosphate phosphatase / phosphatidate phosphatase: PLPP4 (108395753), PLPP5 (108396576).
* 1,2-Diacyl-sn-glycerol => Phosphatidate. ATP + 1,2-Diacyl-sn-glycerol <=> ADP + Phosphatidate (R02240, EC 2.7.1.107). Catalysed by diacylglycerol kinase (ATP): DGKH (108383411), DGKI (108385300), DGKD (108387536), DGKG (108390106), DGKE (108393869), DGKA (108395919), DGKQ (108396948), DGKZ (108406804), DGKB (108407518).
* Phosphatidylcholine => 1-Acyl-sn-glycero-3-phosphocholine. Phosphatidylcholine + H2O <=> 1-Acyl-sn-glycero-3-phosphocholine + Fatty acid (R01315, EC 3.1.1.4). Catalysed by secretory phospholipase A2: PLA2G3 (108386410), 108387961, PLA2G12B (108394929), PLA2G12A (108397534), PLA2G1B (108397693), PLA2G2F (108398626), PLA2G2D (108398628), PLA2G5 (108398633), PLA2G2C (108398634), PLA2G2E (108406034); phospholipase B1, membrane-associated: PLB1 (108407320); cytosolic phospholipase A2: PLA2G4D (108385404), PLA2G4B (108385409), PLA2G4E (108385414), PLA2G4F (108402518), PLA2G4A (108410188); calcium-independent phospholipase A2: PLA2G6 (108392650); HRAS-like suppressor 3: PLAAT3 (108393922).
* 1-Acyl-sn-glycero-3-phosphocholine => Phosphatidylcholine. Acyl-CoA + 1-Acyl-sn-glycero-3-phosphocholine <=> CoA + Phosphatidylcholine (R01318, EC 2.3.1.23). Catalysed by lysophosphatidylcholine acyltransferase / lyso-PAF acetyltransferase: LPCAT2 (108387906), 108395302, LPCAT1 (108400618); lysophospholipid acyltransferase: LPCAT4 (108387567); lysophospholipid acyltransferase 5: LPCAT3 (108384827).
* Phosphatidylcholine => 2-Acyl-sn-glycero-3-phosphocholine. Phosphatidylcholine + H2O <=> 2-Acyl-sn-glycero-3-phosphocholine + Fatty acid (R01316, EC 3.1.1.32). Catalysed by HRAS-like suppressor 3: PLAAT3.
* Phosphatidylcholine => 1-Acyl-sn-glycero-3-phosphocholine. Phosphatidylcholine + Sterol <=> 1-Acyl-sn-glycero-3-phosphocholine + Steryl ester (R02114, EC 2.3.1.43). Catalysed by lecithin-cholesterol acyltransferase: LCAT (108386440), 118973719.
* 1-Acyl-sn-glycero-3-phosphocholine => sn-Glycero-3-phosphocholine. 1-Acyl-sn-glycero-3-phosphocholine + H2O <=> sn-Glycero-3-phosphocholine + Fatty acid (R02746, EC 3.1.1.5). Catalysed by lysophospholipase I: LYPLA1 (108402798); lysophospholipase III: PLA2G15 (108402603); phospholipase B1, membrane-associated: PLB1; lysophospholipid hydrolase: PNPLA6 (108399685), PNPLA7 (108401969).
* sn-Glycero-3-phosphocholine => sn-Glycerol 3-phosphate + Choline. sn-Glycero-3-phosphocholine + H2O <=> Choline + sn-Glycerol 3-phosphate (R01030, EC 3.1.4.2). Catalysed by glycerophosphocholine phosphodiesterase GPCPD1: GPCPD1 (108392437); glycerophosphocholine phosphodiesterase: GDPD5 (108385088).
* sn-Glycerol 3-phosphate <=> Glycerone phosphate. sn-Glycerol 3-phosphate + NAD+ <=> Glycerone phosphate + NADH + H+ (R00842, EC 1.1.1.8). Catalysed by glycerol-3-phosphate dehydrogenase (NAD+): GPD1L (108387003), GPD1 (108406536).
* Glycerone phosphate => Acylglycerone phosphate. Acyl-CoA + Glycerone phosphate <=> CoA + Acylglycerone phosphate (R01013, EC 2.3.1.42). Catalysed by glyceronephosphate O-acyltransferase: GNPAT (108394888).
* 1-Acyl-sn-glycerol 3-phosphate => Phosphatidate. Phosphatidate + CoA <=> 1-Acyl-sn-glycerol 3-phosphate + Acyl-CoA (R02241, EC 2.3.1.51). Catalysed by lysophosphatidate acyltransferase: AGPAT1 (108393797), AGPAT2 (108407183); lysocardiolipin and lysophospholipid acyltransferase: LCLAT1 (108395630); lysophospholipid acyltransferase 1/2: MBOAT2 (108384275), MBOAT1 (108401144); lysophosphatidic acid acyltransferase / lysophosphatidylinositol acyltransferase: AGPAT3 (108392860), AGPAT4 (108403110); lysophosphatidiate acyltransferase: AGPAT5 (108410137).
* sn-Glycerol 3-phosphate <=> Glycerone phosphate. sn-Glycerol 3-phosphate + FAD <=> Glycerone phosphate + FADH2 (R00848, EC 1.1.5.3). Catalysed by glycerol-3-phosphate dehydrogenase: GPD2 (108392571).
* sn-Glycerol 3-phosphate => 1-Acyl-sn-glycerol 3-phosphate. sn-Glycerol 3-phosphate + Acyl-CoA <=> 1-Acyl-sn-glycerol 3-phosphate + CoA (R00851, EC 2.3.1.15). Catalysed by glycerol-3-phosphate O-acyltransferase 1/2: GPAT2 (108396790), GPAM (108408170); glycerol-3-phosphate O-acyltransferase 3/4: GPAT3 (108394115), GPAT4 (108400209).
* CDP-glycerol => sn-Glycerol 3-phosphate. CDP-glycerol + H2O <=> CMP + sn-Glycerol 3-phosphate (R00855, EC 3.6.1.16). Catalysed by manganese-dependent ADP-ribose/CDP-alcohol diphosphatase: ADPRM (108392721).
* Phosphatidylcholine => Phosphatidylserine. Phosphatidylcholine + L-Serine <=> Phosphatidylserine + Choline (R07377). Catalysed by phosphatidylserine synthase 1: PTDSS1 (108395519).
* Phosphatidylserine => 2-Acyl-sn-glycero-3-phosphoserine. Phosphatidylserine + H2O <=> 2-Acyl-sn-glycero-3-phosphoserine + Fatty acid (R04034, EC 3.1.1.111, 3.1.1.32). Catalysed by phosphatidylserine sn-1 acylhydrolase: PLA1A (108392241); HRAS-like suppressor 3: PLAAT3.
* 2-Acyl-sn-glycero-3-phosphocholine => sn-Glycero-3-phosphocholine. 2-Acyl-sn-glycero-3-phosphocholine + H2O <=> sn-Glycero-3-phosphocholine + Fatty acid (R02747, EC 3.1.1.5). Catalysed by lysophospholipase II: LYPLA2 (108404640); phospholipase B1, membrane-associated: PLB1; lysophospholipid hydrolase: PNPLA6, PNPLA7.
* Phosphatidylethanolamine => Phosphatidate. Phosphatidylethanolamine + H2O <=> Ethanolamine + Phosphatidate (R02051, EC 3.1.4.4). Catalysed by phospholipase D1/2: PLD2, PLD1; phospholipase D3/4: PLD4, PLD3.
* Phosphatidylethanolamine => Ethanolamine phosphate + 1,2-Diacyl-sn-glycerol. Phosphatidylethanolamine + H2O <=> 1,2-Diacyl-sn-glycerol + Ethanolamine phosphate (R02052, EC 3.1.4.62). Catalysed by sphingomyelin synthase / ceramide phosphoethanolamine synthase / phosphatidylethanolamine phospholipase C: SGMS1 (108396674), SGMS2 (108401174); ceramide phosphoethanolamine synthase / phosphatidylethanolamine phospholipase C: SAMD8 (108393311).
* Ethanolamine phosphate => Acetaldehyde. Ethanolamine phosphate + H2O <=> Acetaldehyde + Ammonia + Orthophosphate (R00748, EC 4.2.3.2). Catalysed by ethanolamine-phosphate phospho-lyase: ETNPPL (108397377).
* Ethanolamine phosphate => Ethanolamine. Ethanolamine phosphate + H2O <=> Ethanolamine + Orthophosphate (R06870, EC 3.1.3.75). Catalysed by phosphoethanolamine/phosphocholine phosphatase: PHOSPHO1.
* Phosphatidylethanolamine => 1-Acyl-sn-glycero-3-phosphoethanolamine. Phosphatidylethanolamine + H2O <=> 1-Acyl-sn-glycero-3-phosphoethanolamine + Fatty acid (R02053, EC 3.1.1.4). Catalysed by secretory phospholipase A2: PLA2G3, 108387961, PLA2G12B, PLA2G12A, PLA2G1B, PLA2G2F, PLA2G2D, PLA2G5, PLA2G2C, PLA2G2E; phospholipase B1, membrane-associated: PLB1; cytosolic phospholipase A2: PLA2G4D, PLA2G4B, PLA2G4E, PLA2G4F, PLA2G4A; calcium-independent phospholipase A2: PLA2G6; HRAS-like suppressor 3: PLAAT3.
* 1-Acyl-sn-glycero-3-phosphoethanolamine => sn-Glycero-3-phosphoethanolamine. 1-Acyl-sn-glycero-3-phosphoethanolamine + H2O <=> Fatty acid + sn-Glycero-3-phosphoethanolamine (R03416, EC 3.1.1.5). Catalysed by lysophospholipase I: LYPLA1; phospholipase B1, membrane-associated: PLB1; lysophospholipid hydrolase: PNPLA6, PNPLA7.
* sn-Glycero-3-phosphoethanolamine => Ethanolamine + sn-Glycerol 3-phosphate. sn-Glycero-3-phosphoethanolamine + H2O <=> Ethanolamine + sn-Glycerol 3-phosphate (R01470, EC 3.1.4.2). Catalysed by glycerophosphocholine phosphodiesterase GPCPD1: GPCPD1; glycerophosphocholine phosphodiesterase: GDPD5.
* 1-Acyl-sn-glycero-3-phosphoethanolamine => Phosphatidylethanolamine. Phosphatidylethanolamine + CoA <=> 1-Acyl-sn-glycero-3-phosphoethanolamine + Acyl-CoA (R04480, EC 2.3.1.23). Catalysed by lysophospholipid acyltransferase: LPCAT4; lysophospholipid acyltransferase 5: LPCAT3; lysophospholipid acyltransferase 1/2: MBOAT2, MBOAT1.
* Phosphatidylethanolamine => 2-Acyl-sn-glycero-3-phosphoethanolamine. Phosphatidylethanolamine + H2O <=> 2-Acyl-sn-glycero-3-phosphoethanolamine + Fatty acid (R02054, EC 3.1.1.32). Catalysed by HRAS-like suppressor 3: PLAAT3.
* 2-Acyl-sn-glycero-3-phosphoethanolamine => sn-Glycero-3-phosphoethanolamine. 2-Acyl-sn-glycero-3-phosphoethanolamine + H2O <=> Fatty acid + sn-Glycero-3-phosphoethanolamine (R03417, EC 3.1.1.5). Catalysed by lysophospholipase II: LYPLA2; phospholipase B1, membrane-associated: PLB1; lysophospholipid hydrolase: PNPLA6, PNPLA7.
* Phosphatidylethanolamine => Phosphatidylserine. Phosphatidylethanolamine + L-Serine <=> Phosphatidylserine + Ethanolamine (R07376, EC 2.7.8.29). Catalysed by phosphatidylserine synthase 2: PTDSS2 (118966841).
* CDP-diacylglycerol => Phosphatidylglycerophosphate. CDP-diacylglycerol + sn-Glycerol 3-phosphate <=> CMP + Phosphatidylglycerophosphate (R01801, EC 2.7.8.5). Catalysed by CDP-diacylglycerol---glycerol-3-phosphate 3-phosphatidyltransferase: PGS1 (108407792).
* CDP-diacylglycerol + Phosphatidylglycerol => Cardiolipin. Phosphatidylglycerol + CDP-diacylglycerol <=> Cardiolipin + CMP (R02030, EC 2.7.8.41). Catalysed by cardiolipin synthase (CMP-forming): CRLS1 (108402256).
* Monolysocardiolipin => Cardiolipin. Acyl-CoA + Monolysocardiolipin <=> CoA + Cardiolipin (R09037, EC 2.3.1.-). Catalysed by lysocardiolipin and lysophospholipid acyltransferase: LCLAT1.
* CDP-diacylglycerol => 1-Phosphatidyl-D-myo-inositol. CDP-diacylglycerol + myo-Inositol <=> CMP + 1-Phosphatidyl-D-myo-inositol (R01802, EC 2.7.8.11). Catalysed by CDP-diacylglycerol--inositol 3-phosphatidyltransferase: CDIPT (108409752).
* 1-Acylglycerophosphoinositol => 1-Phosphatidyl-D-myo-inositol. Acyl-CoA + 1-Acylglycerophosphoinositol <=> CoA + 1-Phosphatidyl-D-myo-inositol (R09034, EC 2.3.1.-). Catalysed by lysocardiolipin and lysophospholipid acyltransferase: LCLAT1; lysophospholipid acyltransferase 7: MBOAT7 (108403809); lysophosphatidic acid acyltransferase / lysophosphatidylinositol acyltransferase: AGPAT3, AGPAT4.
* 1-Acyl-sn-glycero-3-phosphoserine => Phosphatidylserine. Acyl-CoA + 1-Acyl-sn-glycero-3-phosphoserine <=> CoA + Phosphatidylserine (R09035, EC 2.3.1.-). Catalysed by lysophospholipid acyltransferase: LPCAT4; lysophospholipid acyltransferase 5: LPCAT3; lysophospholipid acyltransferase 1/2: MBOAT2, MBOAT1.
* 1-Acyl-sn-glycero-3-phosphoglycerol => Phosphatidylglycerol. Acyl-CoA + 1-Acyl-sn-glycero-3-phosphoglycerol <=> CoA + Phosphatidylglycerol (R09036, EC 2.3.1.-). Catalysed by lysophosphatidylcholine acyltransferase / lyso-PAF acetyltransferase: LPCAT2, 108395302, LPCAT1; lysophospholipid acyltransferase: LPCAT4; lysocardiolipin and lysophospholipid acyltransferase: LCLAT1; lysophosphatidylglycerol acyltransferase 1: LPGAT1 (108387184).

Modules complete in this genome:
* Phosphatidylcholine (PC) biosynthesis, choline => PC (M00090)
* Phosphatidylcholine (PC) biosynthesis, PE => PC (M00091)
* Phosphatidylethanolamine (PE) biosynthesis, ethanolamine => PE (M00092)
